AGORA2 Staphylococcus xylosus ERR2221131: Glutamate metabolism
Organism: Staphylococcus xylosus ERR2221131
9 reactions and 10 genes.

- 1-Pyrroline-5-carboxylate + 2 H2O + NAD+ => L-glutamate + H+ + NADH in the cytosol. 1-pyrroline-5-carboxylate dehydrogenase (EC 1.5.1.12), encoded by ERR2221131.contigs.RAST.CDS.1502.
- 4-Aminobutanoate + 2-Oxoglutarate <=> L-glutamate + Succinic semialdehyde in the cytosol. 4-aminobutyrate transaminase (EC 2.6.1.19), encoded by ERR2221131.contigs.RAST.CDS.889.
- ATP + L-glutamate + Ammonium => ADP + L-glutamine + H+ + phosphate in the cytosol. Glutamine Synthetase (EC 6.3.1.2), encoded by ERR2221131.contigs.RAST.CDS.1874.
- L-glutamine + H2O => L-glutamate + Ammonium in the cytosol. glutaminase (EC 1.4.1.13, 1.4.7.1, 3.5.1.2, 3.5.1.38, 4.3.3.6, 6.3.4.2, 6.3.5.2, 6.3.5.4, 6.3.5.5), encoded by ERR2221131.contigs.RAST.CDS.68.
- L-glutamate + H2O + NAD+ => 2-Oxoglutarate + H+ + NADH + Ammonium in the cytosol. glutamate dehydrogenase (NAD) (EC 1.4.1.4), encoded by ERR2221131.contigs.RAST.CDS.2356 or ERR2221131.contigs.RAST.CDS.565.
- 2-Oxoglutarate + D-alanine <=> D-Glutamate + Pyruvate in the cytosol. D-alanine transaminase (EC 2.6.1.21), encoded by ERR2221131.contigs.RAST.CDS.1009.
- D-Glutamate <=> L-glutamate in the cytosol. glutamate racemase (EC 5.1.1.3), encoded by ERR2221131.contigs.RAST.CDS.1253.
- 2 L-glutamate + NADP+ <=> 2-Oxoglutarate + L-glutamine + H+ + NADPH in the cytosol. L-Glutamate:NADP+ oxidoreductase (transaminating) (EC 1.4.1.13), encoded by ERR2221131.contigs.RAST.CDS.88 and ERR2221131.contigs.RAST.CDS.89.
- L-Glutamate 5-semialdehyde + H2O + NAD+ => L-glutamate + 2 H+ + NADH in the cytosol. 1-pyrroline-5-carboxylate dehydrogenase (EC 1.5.1.12), encoded by ERR2221131.contigs.RAST.CDS.1502.

Genes: ERR2221131.contigs.RAST.CDS.889, ERR2221131.contigs.RAST.CDS.1009, ERR2221131.contigs.RAST.CDS.1874, ERR2221131.contigs.RAST.CDS.2356, ERR2221131.contigs.RAST.CDS.565, ERR2221131.contigs.RAST.CDS.68, ERR2221131.contigs.RAST.CDS.88, ERR2221131.contigs.RAST.CDS.89, ERR2221131.contigs.RAST.CDS.1253, ERR2221131.contigs.RAST.CDS.1502